Organism: Arabidopsis thaliana
Source: MapMan bin assignment (Mercator4 X4, Ensembl Plants 39)

Active component (10):
- ACA.l (autoinhibited Ca2+/ATPase II)
- ALA2 (aminophospholipid ATPase 2)
- AT1G17500 (ATPase E1-E2 type family protein / haloacid dehalogenase-like hydrolase family protein)
- AT1G26130 (ATPase E1-E2 type family protein / haloacid dehalogenase-like hydrolase family protein)
- AT1G54280 (ATPase E1-E2 type family protein / haloacid dehalogenase-like hydrolase family protein)
- AT1G68710 (ATPase E1-E2 type family protein / haloacid dehalogenase-like hydrolase family protein)
- AT1G72700 (ATPase E1-E2 type family protein / haloacid dehalogenase-like hydrolase family protein)
- AT3G13900 (ATPase E1-E2 type family protein / haloacid dehalogenase-like hydrolase family protein)
- AT3G25610 (ATPase E1-E2 type family protein / haloacid dehalogenase-like hydrolase family protein)
- AT3G27870 (ATPase E1-E2 type family protein / haloacid dehalogenase-like hydrolase family protein)

Regulatory component (4):
AT5G46150, AT1G16360, ALIS5, ALIS1

MapMan bin: Lipid metabolism > lipid transport > phospholipid transverse translocation > ALA-ALIS flippase complex
Identifier: 5.8.5.1
Parent bin: Lipid metabolism > lipid transport > phospholipid transverse translocation
Child terms with annotated genes: Lipid metabolism > lipid transport > phospholipid transverse translocation > ALA-ALIS flippase complex > ALA active component (10); Lipid metabolism > lipid transport > phospholipid transverse translocation > ALA-ALIS flippase complex > ALIS regulatory component (4)
